lipid-dependent phytate biosynthesis I (via Ins(1,4,5)P3)

Organism: Zea mays Ki11
Source: MaizeGDB_E2P2_Ki11 E2P2 pathway table (computationally predicted pathway/genome database)

Reaction steps:
1. D-myo-inositol (1,4,5)-trisphosphate + ATP => H+ + D-myo-inositol (1,4,5,6)-tetrakisphosphate + ADP (EC 2.7.1.151; 2.7.1.151-RXN)
   no enzyme is linked to this step in the database
2. D-myo-inositol (1,4,5,6)-tetrakisphosphate + ATP => H+ + D-myo-inositol 1,3,4,5,6-pentakisphosphate + ADP (EC 2.7.1.151; RXN-7162)
   enzyme: inositol-polyphosphate multikinase, encoded by Zm00030ab075890, Zm00030ab244160
3. ATP + D-myo-inositol 1,3,4,5,6-pentakisphosphate => ADP + phytate + H+ (EC 2.7.1.158; RXN-7163)
   enzyme: inositol-pentakisphosphate 2-kinase, encoded by Zm00030ab067280, Zm00030ab436820
4. D-myo-inositol (1,4,5,6)-tetrakisphosphate + ATP => H+ + D-myo-inositol (1,2,4,5,6)-pentakisphosphate + ADP (EC 2.7.1; RXN-7182)
   no enzyme is linked to this step in the database
   follows step 1

Genes (4): Zm00030ab075890, Zm00030ab244160, Zm00030ab067280, Zm00030ab436820

Identifier: PWY-4541
Synonyms: lipid-dependent phytic acid biosynthesis I (via Ins(1,4,5)P3); lipid-dependent InsP6 biosynthesis I (via Ins(1,4,5)P3)
Pathway class: Cyclitol Degradation; Cyclitols Biosynthesis
Linked pathways: D-myo-inositol 1,3,4,5,6-pentakisphosphate -> lipid-dependent phytate biosynthesis II (via Ins(1,3,4)P3); D-myo-inositol (1,4,5)-trisphosphate -> phospholipases

Summary (from the reference record of this pathway):
General Information: Phytate (phytic acid) is the most abundant myo-inositol phosphate (hexakisphosphate) in plant cells. Phytate serves as a storage form of myo-inositol, phosphate and mineral nutrients for utilization during seed germination and seedling growth. It is deposited within single-membrane storage organelles referred to as protein bodies and is usually present as mixed complexes with minerals (K+, Mg2+, Ca2+, Fe2+, Zn2+) known as phytin [PMID 11590064, 8744268]. Up to 80% of the total seed phosphorus is stored in phytin [PMID 15700415]. Although phytate is found in large quantities in seeds, it is also present in other plant tissues and organs such as pollen, roots, tuber and turions (for review see [PMID 14568069]). The potential of phytate to form very stable complexes with mineral and proteins confers upon this molecule its notorious antinutritional properties. Humans and monogastric animals lack the hydrolytic phytases in their digestive tract. Therefore, the high concentrations of phytate in food grains and its ability to chelate mineral cations compromise mineral absorption. Undigested phytate in animal waste also contributes to eutrophication and environmental phosphorus pollution [PMID 11590064, 11906835]. Currently, little is known of the biosynthesis of phytate. There appears to be several routes of synthesis: a lipid-dependent route which uses Ins(1,4,5)P3 produced from phosphatidylinositol 4,5-biphosphate hydrolysis by phospholipase C (see phospholipases), and a lipid-independent route relying on the phosphorylation of myo-inositol or Ins(3)P. This Pathway in Plants: In this pathway, phytate is obtained from the successive phosphorylation of Ins(1,4,5)P3. This latter compound is released from PtdIns(4,5)P2 (phosphatidylinositol 4,5-biphosphate) by the action of a specific phospholipase C. The following phosphorylation steps are catalyzed by two enzymes: an Ins(1,4,5)P3 3-/5-/6-kinase, which in Arabidopsis thaliana is encoded by two genes, AtIPK2α andAtIPK2β; and an inositol polyphosphate 2-kinase, encoded by the Arabidopsis AtIPK1 gene. All of these proteins can catalyze the conversion of several inositol phosphates.
